MapMan bin: Secondary metabolism > phenolics > flavonoid biosynthesis > chalcones > chalcone synthase activity
Species: Solanum tuberosum
Database: MapMan bin assignment (PLAZA 5.0)
Identifier: 9.2.2.2.1
Parent bin: Secondary metabolism > phenolics > flavonoid biosynthesis > chalcones
Child terms with annotated genes: Secondary metabolism > phenolics > flavonoid biosynthesis > chalcones > chalcone synthase activity > chalcone synthase (CHS) (9); Secondary metabolism > phenolics > flavonoid biosynthesis > chalcones > chalcone synthase activity > regulatory substrate adaptor of SCF ubiquitin ligase (KFB-CHS) (1)

Secondary metabolism > phenolics > flavonoid biosynthesis > chalcones > chalcone synthase activity > chalcone synthase (CHS) (9):
CHS1A CHS2 LOC102580017 LOC102590425 LOC102595537 LOC102595874 LOC102600279 LOC102605087 PGSC0003DMG400008633

Secondary metabolism > phenolics > flavonoid biosynthesis > chalcones > chalcone synthase activity > regulatory substrate adaptor of SCF ubiquitin ligase (KFB-CHS) (1):
- LOC102585076 (F-box/kelch-repeat protein At1g23390)
